Selenocysteinyl-tRNA(Sec) biosynthesis in Thalassotalea agarivorans

Class: Aminoacyl-tRNA biosynthesis. Proteins placed by automatic annotation (unreviewed entries).

Sub-pathway: L-seryl-tRNA(Sec) from L-serine and tRNA(Sec)
Step 1 of 1: serine--tRNA ligase (EC 6.1.1.11). Genes: serS (SAMN05660429_01420, A0A1I0D8V7)
  tRNA(Sec) + L-serine + ATP = L-seryl-tRNA(Sec) + AMP + diphosphate + H(+) [RHEA:42580]
  tRNA(Ser) + L-serine + ATP = L-seryl-tRNA(Ser) + AMP + diphosphate + H(+) [RHEA:12292]
